Organism: Lactuca sativa
Source: MapMan bin assignment (PLAZA 5.0)

Genes assigned to this bin (1):
- Lsat_1_v5_gn_1_126340

MapMan bin: Protein biosynthesis > translation initiation > Pre-Initiation Complex (PIC) module > eIF3 mRNA-to-PIC binding complex > component eIF3d
Identifier: 17.4.1.3.4
Parent bin: Protein biosynthesis > translation initiation > Pre-Initiation Complex (PIC) module > eIF3 mRNA-to-PIC binding complex
